A KEGG organism pathway
Organism: Thermus scotoductus (Prokaryotes > Bacteria > Deinococcota > Thermus)
The steps and any description are KEGG's general ones. This genome's genes are matched to them by orthology.

## Reaction sequence 1 (genes listed for only part of it)
1) 5-Phospho-alpha-D-ribose 1-diphosphate <=> 1-(5-Phospho-D-ribosyl)-ATP. 1-(5-Phospho-D-ribosyl)-ATP + Diphosphate <=> ATP + 5-Phospho-alpha-D-ribose 1-diphosphate (R01071, EC 2.4.2.17). Catalysed by ATP phosphoribosyltransferase: hisG (TSC_c06430); ATP phosphoribosyltransferase regulatory subunit: hisZ (TSC_c06440).
2) 1-(5-Phospho-D-ribosyl)-ATP => Phosphoribosyl-AMP. 1-(5-Phospho-D-ribosyl)-ATP + H2O <=> Phosphoribosyl-AMP + Diphosphate (R04035, EC 3.6.1.31). Catalysed by phosphoribosyl-AMP cyclohydrolase / phosphoribosyl-ATP pyrophosphohydrolase: hisI (TSC_c18730).
3) Phosphoribosyl-AMP => 5-(5-Phospho-D-ribosylaminoformimino)-1-(5-phosphoribosyl)-imidazole-4-carboxamide. Phosphoribosyl-AMP + H2O <=> 5-(5-Phospho-D-ribosylaminoformimino)-1-(5-phosphoribosyl)-imidazole-4-carboxamide (R04037, EC 3.5.4.19). Catalysed by phosphoribosyl-AMP cyclohydrolase / phosphoribosyl-ATP pyrophosphohydrolase: hisI.
4) 5-(5-Phospho-D-ribosylaminoformimino)-1-(5-phosphoribosyl)-imidazole-4-carboxamide => N-(5'-Phospho-D-1'-ribulosylformimino)-5-amino-1-(5''-phospho-D-ribosyl)-4-imidazolecarboxamide. Reaction R04640. No gene is listed for this step.
5) N-(5'-Phospho-D-1'-ribulosylformimino)-5-amino-1-(5''-phospho-D-ribosyl)-4-imidazolecarboxamide => D-erythro-1-(Imidazol-4-yl)glycerol 3-phosphate. N-(5'-Phospho-D-1'-ribulosylformimino)-5-amino-1-(5''-phospho-D-ribosyl)-4-imidazolecarboxamide + L-Glutamine <=> D-erythro-1-(Imidazol-4-yl)glycerol 3-phosphate + 1-(5'-Phosphoribosyl)-5-amino-4-imidazolecarboxamide + L-Glutamate (R04558, EC 4.3.2.10). Catalysed by imidazole glycerol-phosphate synthase subunit HisF: hisF (TSC_c18720); imidazole glycerol-phosphate synthase subunit HisH: hisH (TSC_c06190).
6) D-erythro-1-(Imidazol-4-yl)glycerol 3-phosphate => 3-(Imidazol-4-yl)-2-oxopropyl phosphate. D-erythro-1-(Imidazol-4-yl)glycerol 3-phosphate <=> 3-(Imidazol-4-yl)-2-oxopropyl phosphate + H2O (R03457, EC 4.2.1.19). Catalysed by imidazoleglycerol-phosphate dehydratase: hisB (TSC_c06180).
7) 3-(Imidazol-4-yl)-2-oxopropyl phosphate <=> L-Histidinol phosphate. L-Histidinol phosphate + 2-Oxoglutarate <=> 3-(Imidazol-4-yl)-2-oxopropyl phosphate + L-Glutamate (R03243, EC 2.6.1.9). Catalysed by histidinol-phosphate aminotransferase: TSC_c10570.
8) L-Histidinol phosphate => L-Histidinol. L-Histidinol phosphate + H2O <=> L-Histidinol + Orthophosphate (R03013, EC 3.1.3.15). Catalysed by histidinol-phosphatase (PHP family): TSC_c01640.
9) L-Histidinol => L-Histidinal. L-Histidinol + NAD+ <=> L-Histidinal + NADH + H+ (R03012, EC 1.1.1.23). Catalysed by histidinol dehydrogenase: hisD (TSC_c08580).
10) L-Histidinal => L-Histidine. L-Histidinal + H2O + NAD+ <=> L-Histidine + NADH + H+ (R01163, EC 1.1.1.23). Catalysed by histidinol dehydrogenase: hisD.

## Further reactions
* Imidazole-4-acetaldehyde => Imidazole-4-acetate. Imidazole-4-acetaldehyde + NAD+ + H2O <=> Imidazole-4-acetate + NADH + H+ (R04065, EC 1.2.1.3). Catalysed by aldehyde dehydrogenase (NAD+): TSC_c16730.

This pathway is Histidine metabolism - Thermus scotoductus.
KEGG pathway tsc00340
Class: Metabolism > Amino acid metabolism
